Organism: Fragaria vesca
Source: MapMan bin assignment (PLAZA 5.0)

Genes assigned to this bin (4):
FvH4_2g08340, FvH4_2g39130, FvH4_2g08320, FvH4_2g39150

MapMan bin: Cell wall organisation > pectin > rhamnogalacturonan I > modification and degradation > rhamnogalacturonan-I galactose oxidase (RUBY)
Identifier: 21.3.2.2.1
Parent bin: Cell wall organisation > pectin > rhamnogalacturonan I > modification and degradation
